EMBL GEMs Micromonospora inositola DSM 43819, a genome-scale metabolic model of Micromonospora inositola DSM 43819: subsystems with one or two reactions
The model file names no subsystems; reactions are grouped by the subsystem or pathway that their identifiers have in BiGG, VMH, KEGG or MetaCyc, so a group may be only a fragment of its pathway.

Benzoate degradation
- CoA + 3-Oxoadipyl-CoA -> Acetyl-CoA + Succinyl-CoA in the cytosol. 3-oxoadipyl-CoA thiolase (EC 2.3.1.174), encoded by WP_089010627.1 or WP_089014441.1.

Urea cycle and metabolism of amino groups
- 4-Aminobutanal + H2O + NADP+ -> 4-Aminobutanoate + 2 H+ + NADPH in the cytosol. 4-Aminobutyraldehyde:NAD+ oxidoreductase (EC 1.2.1.3), encoded by WP_089011077.1.

Aminosugars metabolism
- N-Acetyl-D-glucosamine 6-phosphate <-> N-Acetyl-D-glucosamine 1-phosphate in the cytosol. Phosphoacetylglucosamine mutase (EC 5.4.2.3), encoded by WP_089012547.1.

Nucleotides
- DAMP + DATP <-> 2 DADP in the cytosol. Adenylate kinase (d form), encoded by WP_089012511.1.
- ATP + H+ + Sulfate -> Adenosine 5'-phosphosulfate + Diphosphate in the cytosol. Sulfate adenylyltransferase (EC 2.7.7.4), encoded by WP_089011272.1 and WP_089011273.1.

Purine synthesis
- Adenosine + GTP -> AMP + GDP + H+ in the cytosol. Adenosine kinase, encoded by WP_089013291.1.
- Adenosine + DGTP -> AMP + DGDP + H+ in the cytosol. Adenosine kinase, encoded by WP_089013291.1.

Transport of unknown mechanism
- Acetamide [extracellular space] <-> Acetamide [cytosol]. Acetamide transport, extracellular, no gene assigned.

Thiamine metabolism
- 5-amino-1-(5-phospho-D-ribosyl)imidazole + 2 H+ -> 4-Amino-5-hydroxymethyl-2-methylpyrimidine + Glycolaldehyde + Phosphate in the cytosol. 4 amino 5 hydroxymethyl 2 methylpyrimidine synthetase, encoded by WP_089012526.1.
- H2O + Thiamin -> 4-Amino-5-hydroxymethyl-2-methylpyrimidine + 4-Methyl-5-(2-hydroxyethyl)-thiazole + H+ in the cytosol. Thiaminase (EC 3.5.99.2), no gene assigned.

Coenzymes and prosthetic groups
- 5-amino-1-(5-phospho-D-ribosyl)imidazole + H2O -> 4-Amino-5-hydroxymethyl-2-methylpyrimidine + Glycolaldehyde + 0.5 O2 + Phosphate in the cytosol. 4 amino 5 hydroxymethyl 2 methylpyrimidine synthetase, encoded by WP_089012526.1.

IMP Biosynthesis
- 5-amino-1-(5-phospho-D-ribosyl)imidazole + CO2 <-> 5-amino-1-(5-phospho-D-ribosyl)imidazole-4-carboxylate + H+ in the cytosol. Phosphoribosylaminoimidazole carboxylase (EC 4.1.1.21), encoded by WP_089011105.1 and WP_089011106.1.

Stickland Reaction
- 2-Oxoglutarate + D-Alanine <-> D-Glutamate + Pyruvate in the cytosol. D-alanine transaminase (EC 2.6.1.21), no gene assigned.

Glycerolipid metabolism
- D-Glyceraldehyde + H+ + NADPH -> Glycerol + NADP+ in the cytosol. Alcohol dehydrogenase  glycerol  NADP (EC 1.1.1.72), encoded by WP_089011422.1 or WP_089013828.1.
- D-Glyceraldehyde + H2O + NAD+ -> (R)-Glycerate + 2 H+ + NADH in the cytosol. D-Glyceraldehyde dehydrogenase (EC 1.2.1.3), encoded by WP_089011077.1 or WP_089011230.1.

Ubiquinone Biosynthesis
- 2-Demethylmenaquinone 8 + S-Adenosyl-L-methionine + H+ -> S-Adenosyl-L-homocysteine + Menaquinol 8 in the cytosol. S-adenosylmethione:2-demthylmenaquinone methyltransferase (menaquinone 8), encoded by WP_089011628.1.

Starch metabolism
- 199 H2O + Amylose (n=300 repeat units, alpha-1,4-glc) -> 100 D-Glucose + 100 Maltose in the extracellular space. Amylose hydrolysis by alpha-1,4-amylase, encoded by WP_089015276.1.

ATP-driven transport
- ATP [cytosol] + H2O [cytosol] + L-Arginine [extracellular space] -> ADP [cytosol] + L-Arginine [cytosol] + H+ [cytosol] + Phosphate [cytosol]. L-arginine transport via ABC system (EC 3.6.3.21), encoded by WP_089013461.1 and WP_089013821.1 and WP_089013822.1.
- ATP [cytosol] + H2O [cytosol] + L-Threonine [extracellular space] -> ADP [cytosol] + H+ [cytosol] + Phosphate [cytosol] + L-Threonine [cytosol]. L-threonine transport via ABC system, encoded by (WP_089011959.1 and WP_089013457.1 and WP_089013458.1 and WP_089015133.1 and WP_089015134.1) or (WP_089012401.1 and WP_089013456.1 and WP_089013457.1 and WP_089014465.1 and WP_089015136.1).

Urea cycle/amino group metabolism
- L-Arginine + H2O -> Ornithine + Urea in the cytosol. Arginase (EC 3.5.3.1), encoded by WP_089014111.1.

Butanoate metabolism
- NAD+ + R R 2 3 Butanediol <-> H+ + NADH + R Acetoin in the cytosol. R R  butanediol dehydrogenase (EC 1.1.1.4), encoded by WP_089014898.1 or WP_089014910.1.
- CO2 + H2O <-> H+ + Bicarbonate in the cytosol. HCO3 equilibration reaction (EC 4.2.1.1), encoded by WP_089011437.1 (can also be spontaneous).

Alternate Carbon and Nitrogen source, Amines and Polyamines Metabolism
- H2O + Choline sulfate -> Choline + H+ + Sulfate in the cytosol. CHOLINE-SULFATASE-RXN (EC 3.1.6.6), encoded by WP_089014842.1.

Folate biosynthesis
- Dihydroneopterin -> Glycolaldehyde + 2 Amino 4 hydroxy 6 hydroxymethyl 7 8 dihydropteridine in the cytosol. Dihydroneopterin aldolase, no gene assigned.

UTP/CTP de novo Synthesis
- (S)-Dihydroorotate + Menaquinone 6 <-> Orotate + Menaquinol 6 in the cytosol. DHORD3 (EC 1.3.3.1), encoded by WP_089015088.1.

Riboflavin metabolism
- GTP + 3 H2O -> Formate + 2 H+ + Diphosphate + 2 5 Diamino 6 hydroxy 4 5 phosphoribosylamino pyrimidine in the cytosol. GTP cyclohydrolase II, encoded by WP_089013816.1 or WP_089015067.1.
- H+ + H2O + 2 5 Diamino 6 hydroxy 4 5 phosphoribosylamino pyrimidine -> 5-Amino-6-(5'-phosphoribosylamino)uracil + Ammonium in the cytosol. Diaminohydroxyphosphoribosylaminopyrimidine deaminase, encoded by WP_089015070.1.

Fatty acid synthesis
- 3 H+ + Malonyl-[acyl-carrier protein] + 2 NADPH + Octadecanoyl-ACP (n-C18:0ACP) -> Acyl carrier protein + CO2 + H2O + 2 NADP+ + Eicosanoyl-ACP (n-C20:0) in the cytosol. Fatty acid biosynthesis (n-C20:0), no gene assigned.

Wood Ljungadhl Pathway
- CO2 + H+ + Ferredoxin (reduced form 4:2) -> Formate + Ferredoxin (oxidized form 4:2) in the cytosol. Formate Dehydrogenase(Ferredoxin dependent), encoded by WP_089014685.1.

Respiratory chain
- NADP+ + Reduced ferredoxin <-> H+ + NADPH + Oxidized ferredoxin in the cytosol. FRDO (EC 1.18.1.2), encoded by WP_089011370.1 and WP_089011371.1.
- 3 H+ [cytosol] + NADPH [cytosol] + Menaquinone 6 [cytosol] -> NADP+ [cytosol] + 2 H+ [extracellular space] + Menaquinol 6 [cytosol]. NDH 1, no gene assigned.

One carbon pool by folate
- 5,6,7,8-Tetrahydrofolate + S Aminomethyldihydrolipoylprotein -> 5,10-Methylenetetrahydrofolate + Ammonium + Dihydrolipolprotein in the cytosol. Glycine cleavage complex (EC 2.1.2.10), encoded by WP_089010644.1 or WP_089013275.1.

Putative Transporters
- D-Glucarate [extracellular space] + H+ [extracellular space] <-> D-Glucarate [cytosol] + H+ [cytosol]. D-glucarate transport via proton symport, reversible, no gene assigned.

Glyoxylate and dicarboxylate metabolism
- Glycolate + O2 -> Glyoxylate + Hydrogen peroxide in the cytosol. Glycolate oxidase (EC 1.1.3.15), encoded by WP_089012263.1 or WP_089016011.1 or (WP_089014323.1 and WP_089014324.1 and WP_089016150.1).
- Glyoxylate + H2O + NAD+ -> 2 H+ + NADH + Oxalate in the cytosol. Glyoxylate oxidase, encoded by WP_089011077.1 or WP_089011230.1.

Glyoxylate Metabolism
- ATP + (R)-Glycerate -> 3-Phospho-D-glycerate + ADP + H+ in the cytosol. Glycerate kinase (EC 2.7.1.31), encoded by WP_089013289.1.
- Glyoxylate + H+ + NADH -> Glycolate + NAD+ in the cytosol. Glycolate dehydrogenase (NAD) (EC 1.1.1.79), encoded by WP_089014200.1.

Glycogen Metabolism
- 1124 H2O + Glycogen (n=1500 repeat units) (glc alpha 1,4/6 glc) -> 750 D-Glucose + 375 Maltose in the extracellular space. Glycogen hydrolysis by samylases, encoded by WP_089015276.1.

Calvin cycle/Pentose phosphate pathway
- (R)-S-Lactoylglutathione <-> Reduced glutathione + Methylglyoxal in the cytosol. Glyoxalase I; Ni-dependent (EC 4.4.1.5), encoded by WP_089015643.1.

Channel-type facilitator
- Potassium [cytosol] + H+ [extracellular space] -> H+ [cytosol] + Potassium [extracellular space]. Potassium transport out via proton antiport, encoded by WP_089010552.1 or WP_089010555.1 or WP_089010556.1 or WP_089010557.1 or WP_089011806.1.
- Nitrite [cytosol] -> Nitrite [extracellular space]. Nitrite transport, extracellular, encoded by WP_089012544.1.

Laminarine Metabolism
- 14 H2O + Laminarin (n=30 repeat units, beta -1,3 glc) -> 15 Laminaribiose in the extracellular space. Laminarinase (extracellular), encoded by WP_089012767.1.

Fructose and mannose metabolism
- GTP + H+ + D-Mannose 1-phosphate -> GDP-D-mannose + Diphosphate in the cytosol. Mannose 1 phosphate guanylyltransferase (EC 2.7.7.13), encoded by WP_089012001.1 or WP_089013306.1.
- NAD+ + D-Sorbitol -> D-Fructose + H+ + NADH in the cytosol. D sorbitol dehydrogenase  D fructose producing (EC 1.1.1.15), encoded by WP_089014898.1.

Inositol phosphate metabolism
- D-Glucose 6-phosphate -> 1D-myo-Inositol 1-phosphate in the cytosol. Myo Inositol 1 phosphate synthase (EC 5.5.1.4), encoded by WP_089011886.1 or WP_089011927.1 or WP_089013086.1.

1 2 Propanediol Catabolism
- CoA + NAD+ + Propanal <-> H+ + NADH + Propanoyl-CoA in the cytosol. Methylmalonate-semialdehyde dehydrogenase (propanol) (EC 1.2.1.87), encoded by WP_089014234.1.

Inositol Metabolism
- CoA + Malonate semialdehyde + NAD+ -> Acetyl-CoA + CO2 + NADH in the cytosol. Methylmalonate-semialdehyde dehydrogenase (malonic semialdehyde) (EC 1.2.1.27), encoded by WP_089014234.1.

Sugar Metabolism
- Maltoheptaose -> Maltooligosyltrehalose in the cytosol. MOTS, encoded by WP_089014838.1.
- H2O + Maltooligosyltrehalose -> Maltopentaose + Trehalose in the cytosol. MOTH, encoded by WP_089014837.1.

Energy Metabolism
- 3 H+ [cytosol] + NADH [cytosol] + Ubiquinone [cytosol] -> NAD+ [cytosol] + 2 H+ [extracellular space] + Ubiquinol [cytosol]. NADH dehydrogenase, encoded by WP_089013128.1.

Nicotinate and nicotinamide metabolism
- H+ + Nicotinate + 5-Phospho-alpha-D-ribose 1-diphosphate -> Nicotinate D-ribonucleotide + Diphosphate in the cytosol. NAPRTase (EC 2.4.2.11), encoded by WP_089014245.1.

Other
- H+ + Ammonia <-> Ammonium in the cytosol. Ammomnium proton dissociation, spontaneous (no gene).

Biomass and maintenance functions
- ATP + H2O -> ADP + H+ + Phosphate in the cytosol. Nucleoside-triphosphatase (ATP) (EC 3.6.4.9), encoded by WP_089011812.1 or WP_089012242.1 or WP_089012708.1 or WP_089013487.1.
- ATP + H2O -> ADP + H+ + Phosphate in the cytosol. ATP maintenance requirement (EC 3.6.1.15, 3.6.1.3, 3.6.1.5), spontaneous (no gene).

Nitrite metabolism
- Nitrate + Reduced thioredoxin -> H2O + Nitrite + Oxidized thioredoxin in the cytosol. NTRARz, encoded by WP_089010729.1.

Photorespiration/Glyoxylate Degredation
- H+ + Oxalate -> CO2 + Formate in the cytosol. Oxalate decarboxylase (EC 4.1.1.2), no gene assigned.

Aromatic Acid Breakdown
- Phenylacetic acid [extracellular space] <-> Phenylacetic acid [periplasm]. Phenylacetic acid transport via outer membrane porin, encoded by WP_089014339.1.

Gluconeogenesis
- H+ + Pyruvate + Lipoamide -> CO2 + S-Acetyldihydrolipoamide in the cytosol. Pyruvate dehydrogenase (lipoamide) (EC 1.2.4.1), encoded by WP_089011817.1 and WP_089013944.1.
- CoA + S-Acetyldihydrolipoamide <-> Acetyl-CoA + Dihydrolipoamide in the cytosol. Pyruvate dehydrogenase (dihydrolipoamide) reversible (EC 2.3.1.12), encoded by WP_089013946.1.

NAD Metabolism
- Phosphate + N Ribosylnicotinamide C11H15N2O5 <-> H+ + Nicotinamide + Alpha-D-Ribose 1-phosphate in the cytosol. Purine nucleoside phosphorylase (EC 2.4.2.1), encoded by WP_089012067.1.

Respiration
- ATP + Diphosphate -> ADP + Inorganic triphosphate in the cytosol. Polyphosphate kinase, encoded by WP_089010712.1 or WP_089012273.1.
- ATP + Phosphate -> ADP + Diphosphate in the cytosol. Polyphosphate kinase, encoded by WP_089012273.1.

CoA Biosynthesis
- D-4'-Phosphopantothenate + ATP + L-Cysteine -> N-((R)-4-Phosphopantothenoyl)-L-cysteine + AMP + H+ + Diphosphate in the cytosol. 4'-Phosphopantothenate:L-cysteine ligase (EC 6.3.2.5), encoded by WP_089015083.1.

Vitamin B6 metabolism
- O2 + Pyridoxine -> Hydrogen peroxide + Pyridoxal in the cytosol. Pyridoxine oxidase (EC 1.4.3.5), encoded by WP_089015792.1.

Pyridoxine Metabolism
- 2 Hydrogen peroxide + Pyridoxamine -> 2 H2O + Ammonium + 0.5 O2 + Pyridoxal in the cytosol. Pyridoxal oxidase (EC 1.4.3.5), encoded by WP_089015792.1.

Secondary transporters
- H+ [extracellular space] + D-Sorbitol [extracellular space] -> H+ [cytosol] + D-Sorbitol [cytosol]. D sorbitol transport in via proton symport, encoded by WP_089012422.1.

Cofactor Metabolism
- Fe2+ + Sirohydrochlorin 2 -> 2 H+ + Siroheme in the cytosol. SHCHF2, encoded by WP_089012922.1.

Oxidoreduction of electron transfer metabolites
- H+ + NADPH + Succinyl-CoA <-> CoA + NADP+ + Succinic semialdehyde in the cytosol. Succinyl-coA reductase (NADPH) (EC 1.2.1.76), encoded by WP_089011070.1.

Lipopolysaccharide biosynthesis
- DTDP-L-rhamnose + NADP+ <-> DTDP-4-dehydro-6-deoxy-L-mannose + H+ + NADPH in the cytosol. DTDP-4-dehydrorhamnose reductase (EC 1.1.1.133), encoded by WP_089016259.1.

Cofactor and Prosthetic Group Metabolism
- Hydrogen peroxide + Reduced thioredoxin -> 2 H2O + Oxidized thioredoxin in the cytosol. Hydrogen peroxide reductase (thioredoxin) (EC 1.11.1.16), encoded by (WP_089010828.1 and WP_089011334.1) or (WP_089010828.1 and WP_089011920.1).

Tryptophan metabolism
- 2-Oxoglutarate + L-Tryptophan <-> L-Glutamate + Indolepyruvate in the cytosol. Tryptophan transaminase (EC 2.6.1.27), encoded by WP_089011917.1 or WP_089012593.1 or WP_089013408.1.

Aminosugar metabolism
- H2O + UDP-N-acetyl-D-glucosamine -> N-Acetyl-D-mannosamine + H+ + UDP in the cytosol. UDP-N-acetyl-D-glucosamine 2-epimerase (Hydrolysis) (EC 5.1.3.7), encoded by WP_089015294.1.